D-mannose degradation

Organism: Linum usitatissimum
Source: FlaxCyc enzyme list, placed on PMN pathways by enzyme name (computationally predicted pathway/genome database)

Identifier: MANNCAT-PWY
Pathway class: D-Mannose-Degradation
Linked pathways: β-D-fructofuranose 6-phosphate -> glycolysis II (from fructose 6-phosphate)
Evidence in the reference record: experimental

Summary (from the reference record of this pathway):
Note: The existence of this pathway has been computationally predicted in more than one plant species. The set of predicted target species can be identified by clicking on the computer icon in the upper right corner of the pathway page and reading the CURATOR11 references. Preliminary reviews by PMN curators, based on various criteria, indicate that the pathway might be relevant in the predicted target species. Nevertheless, experimental evidence to support the existence of this pathway in these species was not found through a literature scan. General Information: There is no convincing evidence for the occurence of free mannose in plants other than during the breakdown of reserve mannans of seeds and the storage mannans of certain vegetative organs. Release of free mannose from storage polymers requires the cooperative activity of α-glycosidases, β-mannanases and β-mannosidases (for review, see ). Nevertheless, D-mannose is a common constituent of carbohydrates and glycoproteins in the cell wall. Following a study of two hexokinases (HKs) in spinach (hexokinases I and II), which were shown to have very low apparent Km values for mannose and high mannokinase activity, it was postulated that those enzymes might contribute to an apparent lack of free mannose in green leaves. In general, mannose is transported into the cell and phosphorylated by HK with an efficiency comparable to glucose. However, the metabolism of α-D-mannose 6-phosphate by either hexose phosphate isomerase (as depicted in this pathway; EC 5.3.1.8) or hexose-6-phosphate dehydrogenase is inefficient (for review, see [PMID 7827498]).

Steps:
1. an [HPr protein]-Nπ-phospho-L-histidine [in] + D-mannopyranose [out] => D-mannopyranose 6-phosphate [in] + an [HPr]-L-histidine [in] (EC 2.7.1.191; TRANS-RXN-165; location: inner membrane (sensu Gram-negative Bacteria))
   no enzyme is linked to this step in the database
2. D-mannopyranose 6-phosphate <=> β-D-fructofuranose 6-phosphate (EC 5.3.1.8; MANNPISOM-RXN)
   enzyme: mannose-6-phosphate isomerase, encoded by LUS10017603.G, LUS10033563.G, LUS10028480.G, LUS10015062.G, LUS10009165.G

Genes (5): LUS10017603.G, LUS10033563.G, LUS10028480.G, LUS10015062.G, LUS10009165.G
